Organism: Zoysia japonica ssp. nagirizaki
Source: MapMan bin assignment (PLAZA 5.0)

Genes assigned to this bin (1):
- Zjn_sc00078.1.g00430.1.sm.mkhc

MapMan bin: Protein modification > phosphorylation > protein serine/threonine phosphatase superfamily > PPP Fe-Zn-dependent phosphatase families > PP7-class phosphatase
Identifier: 18.4.25.1.6
Parent bin: Protein modification > phosphorylation > protein serine/threonine phosphatase superfamily > PPP Fe-Zn-dependent phosphatase families
